Organism: Solanum lycopersicum
Source: MapMan bin assignment (PLAZA 5.0)

Component (1):
- Solyc07g008650.4

Component (1):
- LOC101264494 (tRNA-specific adenosine deaminase TAD3)

MapMan bin: RNA processing > RNA modification > adenosine deamination > TAD2-TAD3 tRNA adenosine deaminase complex
Identifier: 16.5.1.2
Parent bin: RNA processing > RNA modification > adenosine deamination
Child terms with annotated genes: RNA processing > RNA modification > adenosine deamination > TAD2-TAD3 tRNA adenosine deaminase complex > component TAD2 (1); RNA processing > RNA modification > adenosine deamination > TAD2-TAD3 tRNA adenosine deaminase complex > component TAD3 (1)
